MapMan bin: Solute transport > primary active transport > P-type ATPase superfamily > P2 family
Species: Triticum aestivum
Database: MapMan bin assignment (PLAZA 5.0)
Identifier: 24.1.2.2
Parent bin: Solute transport > primary active transport > P-type ATPase superfamily
Child terms with annotated genes: Solute transport > primary active transport > P-type ATPase superfamily > P2 family > P2A-type calcium cation-transporting ATPase (ECA) (9); Solute transport > primary active transport > P-type ATPase superfamily > P2 family > P2B-type calcium cation-transporting ATPase (ACA) (36)

Solute transport > primary active transport > P-type ATPase superfamily > P2 family > P2A-type calcium cation-transporting ATPase (ECA) (9):
- LOC123085497 (calcium-transporting ATPase 4, endoplasmic reticulum-type)
- LOC123086989 (calcium-transporting ATPase 3, endoplasmic reticulum-type)
- LOC123090984 (calcium-transporting ATPase 3, endoplasmic reticulum-type)
- LOC123092543 (calcium-transporting ATPase 4, endoplasmic reticulum-type)
- LOC123095998 (calcium-transporting ATPase 3, endoplasmic reticulum-type)
- LOC123097849 (calcium-transporting ATPase 4, endoplasmic reticulum-type)
- LOC123106043 (calcium-transporting ATPase 4, endoplasmic reticulum-type)
- LOC123180083 (calcium-transporting ATPase 4, endoplasmic reticulum-type)
- LOC123187953 (calcium-transporting ATPase 4, endoplasmic reticulum-type)

Solute transport > primary active transport > P-type ATPase superfamily > P2 family > P2B-type calcium cation-transporting ATPase (ACA) (36):
LOC123190262 LOC123119579 LOC123096149 LOC123103068 LOC123104247 LOC123164996 LOC123080598 LOC123093069 LOC123072357 LOC123091144 LOC123086826 LOC123182616 LOC123136597 LOC123138038 LOC123112507 LOC123120346 LOC123111250 LOC123162884 LOC123063376 LOC123144109 LOC123046527 LOC123132519 LOC123139944 LOC123151519 LOC123182615
LOC123060920 LOC123102388 LOC123122009 LOC123090523 LOC123084995 LOC123098353 LOC123182469 LOC123054383 LOC123062786 LOC123110565 LOC123168998
